Pyridoxine 5'-phosphate biosynthesis in Brevibacterium iodinum ATCC 49514

Class: Cofactor biosynthesis. Proteins placed by automatic annotation (unreviewed entries).

Sub-pathway: pyridoxine 5'-phosphate from D-erythrose 4-phosphate
Step 3 of 5: phosphoserine transaminase (EC 2.6.1.52). Genes: serC (BI49514_00252, A0A2H1HTH6)
  4-(phosphooxy)-L-threonine + 2-oxoglutarate = (R)-3-hydroxy-2-oxo-4-phosphooxybutanoate + L-glutamate [RHEA:16573]
  O-phospho-L-serine + 2-oxoglutarate = 3-phosphooxypyruvate + L-glutamate [RHEA:14329]
